MapMan bin: RNA biosynthesis > RNA polymerase II-dependent transcription > transcription initiation > TFIIh basal transcription factor complex > core module > component RAD3/XPD
Species: Chenopodium quinoa
Database: MapMan bin assignment (MapMan store resource 546)
Identifier: 15.3.3.5.1.1
Parent bin: RNA biosynthesis > RNA polymerase II-dependent transcription > transcription initiation > TFIIh basal transcription factor complex > core module

Genes assigned to this bin (5):
- aur62017677-ra
- aur62034034-ra
- aur62026893-ra
- aur62044301-ra
- aur62025818-ra
